Organism: Leersia perrieri

Inferred computationally, by protein orthology, from the curated rice pathway; names of forms and residue numbers follow that pathway's proteins.

Steps in order:

Reaction 1: alpha,alpha-trehalose-phosphate synthase (UDP-forming)
Equation: G6P + UDP-Glc -> UDP + αα-T6P + H+
Compartment: cytosol
Enzyme or catalyst: alpha,alpha-trehalose-phosphate synthase (UDP-forming), alpha,alpha-trehalose-phosphate synthase (UDP-forming) activity (EC 2.4.1.15)
Where:
  G6P = alpha-D-glucose 6-phosphate(2-)
  UDP-Glc = UDP-alpha-D-glucose(2-)
  αα-T6P = alpha,alpha-trehalose 6-phosphate
  alpha,alpha-trehalose-phosphate synthase (UDP-forming) = any of LPERR03G08050, LPERR09G06420, LPERR05G18870, LPERR09G05790, LPERR02G29150
Leads to: step 2

Reaction 2: Trehalose-phosphatase
Equation: αα-T6P + H2O -> alpha,alpha'-trehalose + Pi
Compartment: cytosol
Enzyme or catalyst: LPERR10G13900, trehalose-phosphatase activity (EC 3.1.3.12)

Genes (6): LPERR02G29150, LPERR03G08050, LPERR05G18870, LPERR09G05790, LPERR09G06420, LPERR10G13900

Pathway: Trehalose biosynthesis I
Plant Reactome R-LPE-1119516; GO: trehalose biosynthetic process (GO:0005992)

Parent pathway: Carbohydrate metabolism